Lipoprotein biosynthesis (signal peptide cleavage) in Geosporobacter ferrireducens

Class: Protein modification. Proteins placed by automatic annotation (unreviewed entries).

Other members. Genes: lspA (Gferi_01770, A0A1D8GBY2)
